# Peroxisome - Paracoccus mutanolyticus
KEGG pathway pmut04146
Organism: Paracoccus mutanolyticus (Prokaryotes > Bacteria > Alphaproteobacteria > Paracoccus)
The steps and any description are KEGG's general ones. This genome's genes are matched to them by orthology.
Only part of this genome's gene assignments is listed here.
Class: Cellular Processes > Transport and catabolism

Genes:
- DPM13_04685: aminotransferase [K00830; EC 2.6.1.44, 2.6.1.45, 2.6.1.51]
- DPM13_14575: MCD, Malonyl-CoA decarboxylase MCD [K01578; EC 4.1.1.9]
- DPM13_11485: superoxide dismutase [K04564; EC 1.15.1.1]
- DPM13_13970: superoxide dismutase [K04564; EC 1.15.1.1]
